L-kynurenine degradation in Pannonibacter tanglangensis

Class: Amino-acid degradation. Proteins placed by automatic annotation (unreviewed entries).

Sub-pathway: L-alanine and anthranilate from L-kynurenine
Step 1 of 1: kynureninase (EC 3.7.1.3). Genes: kynU (GWI72_12720, A0A7X5F5Z8)
  3-hydroxy-L-kynurenine + H2O = 3-hydroxyanthranilate + L-alanine + H(+) [RHEA:25143]
  L-kynurenine + H2O = anthranilate + L-alanine + H(+) [RHEA:16813]
